A KEGG organism pathway
Organism: Acidaminococcus fermentans (Prokaryotes > Bacteria > other Bacillota > Acidaminococcus)
Derived from the reference map by orthology, which does not show that the pathway is active here.

[Reactions]
* 5-Oxopentanoate <=> Glutarate. 5-Oxopentanoate + NAD+ + H2O <=> Glutarate + NADH + H+ (R02401, EC 1.2.1.20). Catalysed by succinate-semialdehyde dehydrogenase / glutarate-semialdehyde dehydrogenase: Acfer_0178.
* Acetoacetyl-CoA => Acetyl-CoA. 2 Acetyl-CoA <=> CoA + Acetoacetyl-CoA (R00238, EC 2.3.1.9). Catalysed by acetyl-CoA C-acetyltransferase: Acfer_0375, Acfer_1478.

Name of this pathway: Lysine degradation - Acidaminococcus fermentans
KEGG pathway afn00310
Class: Metabolism > Amino acid metabolism
